Glycerol degradation via glycerol kinase pathway in Micromonospora inositola

Class: Polyol metabolism. Proteins placed by automatic annotation (unreviewed entries).

Sub-pathway: sn-glycerol 3-phosphate from glycerol
Step 1 of 1: glycerol kinase (EC 2.7.1.30). Genes: glpK (GA0070613_5309, A0A1C5JSG2)
  glycerol + ATP = sn-glycerol 3-phosphate + ADP + H(+) [RHEA:21644]
